Pathway: Aminoacyl-tRNA biosynthesis - Meriones unguiculatus (Mongolian gerbil)
KEGG pathway mun00970
Organism: Meriones unguiculatus (Mongolian gerbil) (Eukaryotes > Animals > Mammals > Rodents)
Derived from the reference map by orthology, which does not show that the pathway is active here.
Class: Genetic Information Processing > Translation

[Reactions]
- L-Tyrosine => L-Tyrosyl-tRNA(Tyr). ATP + L-Tyrosine + tRNA(Tyr) <=> AMP + Diphosphate + L-Tyrosyl-tRNA(Tyr) (R02918, EC 6.1.1.1). Catalysed by tyrosyl-tRNA synthetase: Yars1 (110548612), Yars2 (110562068).
- L-Alanine => L-Alanyl-tRNA. ATP + L-Alanine + tRNA(Ala) <=> AMP + Diphosphate + L-Alanyl-tRNA (R03038, EC 6.1.1.7). Catalysed by alanyl-tRNA synthetase: Aars1 (110546018), Aars2 (110555846).
- L-Arginine => L-Arginyl-tRNA(Arg). ATP + L-Arginine + tRNA(Arg) <=> AMP + Diphosphate + L-Arginyl-tRNA(Arg) (R03646, EC 6.1.1.19). Catalysed by arginyl-tRNA synthetase: Rars1 (110545412), Rars2 (110551852).
- L-Asparagine => L-Asparaginyl-tRNA(Asn). ATP + L-Asparagine + tRNA(Asn) <=> AMP + Diphosphate + L-Asparaginyl-tRNA(Asn) (R03648, EC 6.1.1.22). Catalysed by asparaginyl-tRNA synthetase: Nars1 (110551308), Nars2 (110562704).
- L-Asparaginyl-tRNA(Asn) => L-Aspartyl-tRNA(Asn). L-Asparaginyl-tRNA(Asn) + L-Glutamate + Orthophosphate + ADP <=> L-Aspartyl-tRNA(Asn) + L-Glutamine + ATP + H2O (R04212, EC 6.3.5.6). Catalysed by aspartyl-tRNA(Asn)/glutamyl-tRNA(Gln) amidotransferase subunit A: Qrsl1 (110548284); aspartyl-tRNA(Asn)/glutamyl-tRNA(Gln) amidotransferase subunit B: Gatb (110557868).
- L-Cysteine => L-Cysteinyl-tRNA(Cys). ATP + L-Cysteine + tRNA(Cys) <=> AMP + Diphosphate + L-Cysteinyl-tRNA(Cys) (R03650, EC 6.1.1.16). Catalysed by cysteinyl-tRNA synthetase: Cars1 (110546773), Cars2 (110548878).
- L-Glutamine => Glutaminyl-tRNA. ATP + L-Glutamine + tRNA(Gln) <=> AMP + Diphosphate + Glutaminyl-tRNA (R03652, EC 6.1.1.18). Catalysed by glutaminyl-tRNA synthetase: Qars1 (110565290).
- Glutaminyl-tRNA => L-Glutamyl-tRNA(Gln). Glutaminyl-tRNA + L-Glutamate + Orthophosphate + ADP <=> L-Glutamyl-tRNA(Gln) + L-Glutamine + ATP + H2O (R03905, EC 6.3.5.7). Catalysed by aspartyl-tRNA(Asn)/glutamyl-tRNA(Gln) amidotransferase subunit A: Qrsl1; aspartyl-tRNA(Asn)/glutamyl-tRNA(Gln) amidotransferase subunit B: Gatb.
- Glycine => Glycyl-tRNA(Gly). ATP + Glycine + tRNA(Gly) <=> AMP + Diphosphate + Glycyl-tRNA(Gly) (R03654, EC 6.1.1.14). Catalysed by glycyl-tRNA synthetase: Gars1 (110555087).
- L-Histidine => L-Histidyl-tRNA(His). ATP + L-Histidine + tRNA(His) <=> AMP + Diphosphate + L-Histidyl-tRNA(His) (R03655, EC 6.1.1.21). Catalysed by histidyl-tRNA synthetase: Hars1 (110557368), Hars2 (110557377).
- L-Isoleucine => L-Isoleucyl-tRNA(Ile). ATP + L-Isoleucine + tRNA(Ile) <=> AMP + Diphosphate + L-Isoleucyl-tRNA(Ile) (R03656, EC 6.1.1.5). Catalysed by isoleucyl-tRNA synthetase: Iars1 (110540653), Iars2 (110547923).
- L-Leucine => L-Leucyl-tRNA. ATP + L-Leucine + tRNA(Leu) <=> AMP + Diphosphate + L-Leucyl-tRNA (R03657, EC 6.1.1.4). Catalysed by leucyl-tRNA synthetase: Lars2 (110554138), Lars1 (110556794).
- L-Lysine => L-Lysyl-tRNA. ATP + L-Lysine + tRNA(Lys) <=> AMP + Diphosphate + L-Lysyl-tRNA (R03658, EC 6.1.1.6). Catalysed by lysyl-tRNA synthetase, class II: Kars1 (110554749).
- L-Methionine => L-Methionyl-tRNA. ATP + L-Methionine + tRNA(Met) <=> AMP + Diphosphate + L-Methionyl-tRNA (R03659, EC 6.1.1.10). Catalysed by methionyl-tRNA synthetase: Mars2 (110551644), Mars1 (110561428).
- L-Methionyl-tRNA + 10-Formyltetrahydrofolate <=> Tetrahydrofolate + N-Formylmethionyl-tRNA (R03940, EC 2.1.2.9). Catalysed by methionyl-tRNA formyltransferase: Mtfmt (110540218).
- L-Phenylalanine => L-Phenylalanyl-tRNA(Phe). ATP + L-Phenylalanine + tRNA(Phe) <=> AMP + Diphosphate + L-Phenylalanyl-tRNA(Phe) (R03660, EC 6.1.1.20). Catalysed by phenylalanyl-tRNA synthetase alpha chain: Farsa (110545858), Fars2 (110553492); phenylalanyl-tRNA synthetase beta chain: Farsb (110549417).
- L-Proline => L-Prolyl-tRNA(Pro). ATP + L-Proline + tRNA(Pro) <=> AMP + Diphosphate + L-Prolyl-tRNA(Pro) (R03661, EC 6.1.1.15). Catalysed by prolyl-tRNA synthetase: Pars2 (110547609); bifunctional glutamyl/prolyl-tRNA synthetase: Eprs1 (110547926).
- L-Serine => L-Seryl-tRNA(Ser). ATP + L-Serine + tRNA(Ser) <=> AMP + Diphosphate + L-Seryl-tRNA(Ser) (R03662, EC 6.1.1.11). Catalysed by seryl-tRNA synthetase: Sars1 (110545524), Sars2 (110552547).
- L-Threonine => L-Threonyl-tRNA(Thr). ATP + L-Threonine + tRNA(Thr) <=> AMP + Diphosphate + L-Threonyl-tRNA(Thr) (R03663, EC 6.1.1.3). Catalysed by threonyl-tRNA synthetase: Tars3 (110546442), Tars1 (110555883), Tars2 (110556653).
- L-Tryptophan => L-Tryptophanyl-tRNA(Trp). ATP + L-Tryptophan + tRNA(Trp) <=> AMP + Diphosphate + L-Tryptophanyl-tRNA(Trp) (R03664, EC 6.1.1.2). Catalysed by tryptophanyl-tRNA synthetase: Wars1 (110551784), Wars2 (110561133).
- L-Valine => L-Valyl-tRNA(Val). ATP + L-Valine + tRNA(Val) <=> AMP + Diphosphate + L-Valyl-tRNA(Val) (R03665, EC 6.1.1.9). Catalysed by valyl-tRNA synthetase: Vars2 (110557131), Vars1 (110560112).
- L-Aspartate => L-Aspartyl-tRNA(Asp). tRNA(Asp) + L-Aspartate + ATP <=> L-Aspartyl-tRNA(Asp) + Diphosphate + AMP (R05577, EC 6.1.1.12). Catalysed by aspartyl-tRNA synthetase: Dars2 (110565002); aspartyl-tRNA synthetase: Dars1 (110555413).
- L-Glutamate => L-Glutamyl-tRNA(Glu). tRNA(Glu) + L-Glutamate + ATP <=> L-Glutamyl-tRNA(Glu) + Diphosphate + AMP (R05578, EC 6.1.1.17). Catalysed by glutamyl-tRNA synthetase: Ears2 (110550648); bifunctional glutamyl/prolyl-tRNA synthetase: Eprs1.
- L-Serine => L-Seryl-tRNA(Sec). ATP + L-Serine + tRNA(Sec) <=> AMP + Diphosphate + L-Seryl-tRNA(Sec) (R08218, EC 6.1.1.11). Catalysed by seryl-tRNA synthetase: Sars1, Sars2.
- L-Seryl-tRNA(Sec) => O-Phosphoseryl-tRNA(Sec). L-Seryl-tRNA(Sec) + ATP <=> O-Phosphoseryl-tRNA(Sec) + ADP (R08223, EC 2.7.1.164). Catalysed by O-phosphoseryl-tRNA(Sec) kinase: Pstk (110563206).
- O-Phosphoseryl-tRNA(Sec) => L-Selenocysteinyl-tRNA(Sec). O-Phosphoseryl-tRNA(Sec) + Selenophosphoric acid + H2O <=> L-Selenocysteinyl-tRNA(Sec) + 2 Orthophosphate (R08224, EC 2.9.1.2). Catalysed by O-phospho-L-seryl-tRNASec:L-selenocysteinyl-tRNA synthase: Sepsecs (110561359).
